Organism: Paracoccus solventivorans. Proteins placed by automatic annotation (unreviewed entries).

Sub-pathway: 5-phospho-alpha-D-ribose 1-diphosphate from D-ribose 5-phosphate (route I)
Step 1 of 1: ribose-phosphate diphosphokinase (EC 2.7.6.1). Genes: prs (SAMN05444389_10530, A0A1M7GX58)
  D-ribose 5-phosphate + ATP = 5-phospho-alpha-D-ribose 1-diphosphate + AMP + H(+) [RHEA:15609]

Pathway: 5-phospho-alpha-D-ribose 1-diphosphate biosynthesis (metabolic intermediate biosynthesis) in Paracoccus solventivorans.
